Protein lipoylation via endogenous pathway in Planctomicrobium piriforme

Class: Protein modification. Proteins placed by automatic annotation (unreviewed entries).

Sub-pathway: protein N(6)-(lipoyl)lysine from octanoyl-[acyl-carrier-protein]
Step 2 of 2: lipoyl synthase (EC 2.8.1.8). Genes: lipA (SAMN05421753_101545, A0A1I3BMX6)
  [[Fe-S] cluster scaffold protein carrying a second [4Fe-4S](2+) cluster] + N(6)-octanoyl-L-lysyl-[protein] + 2 oxidized [2Fe-2S]-[ferredoxin] + 2 S-adenosyl-L-methionine + 4 H(+) = [[Fe-S] cluster scaffold protein] + N(6)-[(R)-dihydrolipoyl]-L-lysyl-[protein] + 4 Fe(3+) + 2 hydrogen sulfide + 2 5'-deoxyadenosine + 2 L-methionine + 2 reduced [2Fe-2S]-[ferredoxin] [RHEA:16585]
